Organism: Solanum lycopersicum
Source: MapMan bin assignment (MapMan store resource 539)

Genes assigned to this bin (1):
- LOC100316882 (starch synthase III)

MapMan bin: Carbohydrate metabolism > starch metabolism > biosynthesis > starch synthase activities > starch synthase (SSIII)
Identifier: 3.2.2.4.3
Parent bin: Carbohydrate metabolism > starch metabolism > biosynthesis > starch synthase activities
